N-Glycan biosynthesis - Nasonia vitripennis (jewel wasp)
KEGG pathway nvi00510
Organism: Nasonia vitripennis (jewel wasp) (Eukaryotes > Animals > Insects > Hymenoptera)
Derived from the reference map by orthology, which does not show that the pathway is active here.
Class: Metabolism > Glycan biosynthesis and metabolism

N-glycans or asparagine-linked glycans are major constituents of glycoproteins in eukaryotes. N-glycans are covalently attached to asparagine with the consensus sequence of Asn-X-Ser/Thr by an N-glycosidic bond, GlcNAc b1- Asn. Biosynthesis of N-glycans begins on the cytoplasmic face of the ER membrane with the transferase reaction of UDP-GlcNAc and the lipid-like precursor P-Dol (dolichol phosphate) to generate GlcNAc a1- PP-Dol. After sequential addition of monosaccharides by ALG glycosyltransferases, the N-glycan precursor is attached by the OST (oligosaccharyltransferase) complex to the polypeptide chain that is being synthesized and translocated through the ER membrane. The protein-bound N-glycan precursor is subsequently trimmed, extended, and modified in the ER and Golgi by a complex series of reactions catalyzed by membrane-bound glycosidases and glycosyltransferases. N-glycans thus synthesized are classified into three types: high-mannose type, complex type, and hybrid type. Defects in N-glycan biosynthesis lead to a variety of human diseases known as congenital disorders of glycosylation.

## N-glycan precursor trimming (module M00073, complete in this genome)
1. (Glc)3 (GlcNAc)2 (Man)9 (Asn)1 => (Glc)2 (GlcNAc)2 (Man)9 (Asn)1. H2O + G00009 <=> beta-D-Glucose + G00171 (R05979, EC 3.2.1.106). Catalysed by mannosyl-oligosaccharide glucosidase: GCS1 (100119845).
2. (Glc)2 (GlcNAc)2 (Man)9 (Asn)1 => (Glc)1 (GlcNAc)2 (Man)9 (Asn)1. H2O + G00171 <=> D-Glucose + G00010 (R05980, EC 3.2.1.207). Catalysed by mannosyl-oligosaccharide alpha-1,3-glucosidase: GCS2alpha (100121937), 100678569.
3. (Glc)1 (GlcNAc)2 (Man)9 (Asn)1 => (GlcNAc)2 (Man)9 (Asn)1. H2O + G00010 <=> D-Glucose + G00011 (R05981, EC 3.2.1.207). Catalysed by mannosyl-oligosaccharide alpha-1,3-glucosidase: GCS2alpha, 100678569.
4. (GlcNAc)2 (Man)9 (Asn)1 => (GlcNAc)2 (Man)8 (Asn)1. H2O + G00011 <=> D-Mannose + G10694 (R06722, EC 3.2.1.209). Catalysed by endoplasmic reticulum Man9GlcNAc2 1,2-alpha-mannosidase: alpha-Man-Ib (100119267).
5. (GlcNAc)2 (Man)8 (Asn)1 => (GlcNAc)2 (Man)5 (Asn)1. G10694 + 3 H2O <=> G00012 + 3 D-Mannose (R12479, EC 3.2.1.113). Catalysed by mannosyl-oligosaccharide alpha-1,2-mannosidase: alpha-Man-Ia (100119928).

## N-glycan precursor biosynthesis (module M00055, partly present)
1. Dolichyl phosphate => N-Acetyl-D-glucosaminyldiphosphodolichol. UDP-N-acetyl-alpha-D-glucosamine + Dolichyl phosphate <=> UMP + N-Acetyl-D-glucosaminyldiphosphodolichol (R05969, EC 2.7.8.15). Catalysed by UDP-N-acetylglucosamine--dolichyl-phosphate N-acetylglucosaminephosphotransferase: Alg7 (100121145).
2. N-Acetyl-D-glucosaminyldiphosphodolichol => N,N'-Chitobiosyldiphosphodolichol. UDP-N-acetyl-D-glucosamine + N-Acetyl-D-glucosaminyldiphosphodolichol <=> UDP + N,N'-Chitobiosyldiphosphodolichol (R05970, EC 2.4.1.141). Catalysed by beta-1,4-N-acetylglucosaminyltransferase: Alg13 (100115468).
3. N,N'-Chitobiosyldiphosphodolichol => (GlcNAc)2 (Man)1 (PP-Dol)1. GDP-D-mannose + N,N'-Chitobiosyldiphosphodolichol <=> GDP + G00003 (R05972, EC 2.4.1.142). Catalysed by beta-1,4-mannosyltransferase: 100117051.
4. (GlcNAc)2 (Man)1 (PP-Dol)1 => (GlcNAc)2 (Man)2 (PP-Dol)1. GDP-D-mannose + G00003 <=> GDP + G00004 (R05973, EC 2.4.1.132). Catalysed by alpha-1,3/alpha-1,6-mannosyltransferase: Alg2 (100122589).
5. (GlcNAc)2 (Man)2 (PP-Dol)1 => (GlcNAc)2 (Man)3 (PP-Dol)1. GDP-D-mannose + G00004 <=> GDP + G00005 (R06238, EC 2.4.1.257). Catalysed by alpha-1,3/alpha-1,6-mannosyltransferase: Alg2.
6. (GlcNAc)2 (Man)3 (PP-Dol)1 => (GlcNAc)2 (Man)4 (PP-Dol)1. G00005 + GDP-D-mannose <=> G10526 + GDP (R06127, EC 2.4.1.131). Catalysed by alpha-1,2-mannosyltransferase: 100116031, 100119778.
7. (GlcNAc)2 (Man)4 (PP-Dol)1 => (GlcNAc)2 (Man)5 (PP-Dol)1. G10526 + GDP-D-mannose <=> G00006 + GDP (R06128, EC 2.4.1.131). Catalysed by alpha-1,2-mannosyltransferase: 100116031, 100119778.
8. (GlcNAc)2 (Man)5 (PP-Dol)1 => (GlcNAc)2 (Man)6 (PP-Dol)1. Dolichyl phosphate D-mannose + G00006 <=> Dolichyl phosphate + G10595 (R06258, EC 2.4.1.258). Catalysed by alpha-1,3-mannosyltransferase: Alg3 (100115752).
9. (GlcNAc)2 (Man)6 (PP-Dol)1 => (GlcNAc)2 (Man)7 (PP-Dol)1. Dolichyl phosphate D-mannose + G10595 <=> Dolichyl phosphate + G10596 (R06259, EC 2.4.1.259). Catalysed by alpha-1,2-mannosyltransferase: Alg9 (100113941).
10. (GlcNAc)2 (Man)7 (PP-Dol)1 => (GlcNAc)2 (Man)8 (PP-Dol)1. Dolichyl phosphate D-mannose + G10596 <=> Dolichyl phosphate + G10597 (R06260, EC 2.4.1.260). Catalysed by alpha-1,6-mannosyltransferase: Alg12 (100120808).
11. (GlcNAc)2 (Man)8 (PP-Dol)1 => (GlcNAc)2 (Man)9 (PP-Dol)1. Dolichyl phosphate D-mannose + G10597 <=> Dolichyl phosphate + G00007 (R06261, EC 2.4.1.261). Catalysed by alpha-1,2-mannosyltransferase: Alg9.
12. From the substrate of step 1: Dolichyl phosphate => Dolichyl beta-D-glucosyl phosphate. UDP-glucose + Dolichyl phosphate <=> UDP + Dolichyl beta-D-glucosyl phosphate (R01005, EC 2.4.1.117). Catalysed by dolichyl-phosphate beta-glucosyltransferase: wol (100119751).
13. Dolichyl beta-D-glucosyl phosphate + (GlcNAc)2 (Man)9 (PP-Dol)1 => (Glc)1 (GlcNAc)2 (Man)9 (PP-Dol)1. Dolichyl D-glucosyl phosphate + G00007 <=> Dolichyl phosphate + G10598 (R06262, EC 2.4.1.267). Catalysed by alpha-1,3-glucosyltransferase: gny (107980453).
14. (Glc)1 (GlcNAc)2 (Man)9 (PP-Dol)1 => (Glc)2 (GlcNAc)2 (Man)9 (PP-Dol)1. Dolichyl D-glucosyl phosphate + G10598 <=> Dolichyl phosphate + G10599 (R06263, EC 2.4.1.265). Catalysed by alpha-1,3-glucosyltransferase: xit (100121119).
15. (Glc)2 (GlcNAc)2 (Man)9 (PP-Dol)1 => (Glc)3 (GlcNAc)2 (Man)9 (PP-Dol)1. Dolichyl D-glucosyl phosphate + G10599 <=> Dolichyl phosphate + G00008 (R06264, EC 2.4.1.256). Catalysed by alpha-1,2-glucosyltransferase: Alg10 (103316515).

## N-glycan biosynthesis, complex type (module M00075, partly present)
1. (GlcNAc)3 (Man)5 (Asn)1 => (GlcNAc)3 (Man)3 (Asn)1. G00013 + 2 H2O <=> G00014 + 2 alpha-D-Mannose (R05984, EC 3.2.1.114). Catalysed by alpha-mannosidase II: alpha-Man-IIa (100116564).
2. (GlcNAc)3 (Man)3 (Asn)1 => (GlcNAc)4 (Man)3 (Asn)1. UDP-N-acetyl-D-glucosamine + G00014 <=> UDP + G00015 (R05985, EC 2.4.1.143). Catalysed by alpha-1,6-mannosyl-glycoprotein beta-1,2-N-acetylglucosaminyltransferase: Mgat2 (103315305), 116416343.
3. (GlcNAc)4 (Man)3 (Asn)1 => (GlcNAc)5 (Man)3 (Asn)1. UDP-N-acetyl-D-glucosamine + G00015 <=> UDP + G00019 (R05986, EC 2.4.1.144). Catalysed by beta-1,4-mannosyl-glycoprotein beta-1,4-N-acetylglucosaminyltransferase: Mgat3 (100680240).
4. From the product of step 2: (GlcNAc)4 (Man)3 (Asn)1 => (GlcNAc)5 (Man)3 (Asn)1. UDP-N-acetyl-D-glucosamine + G00015 <=> UDP + G00020 (R05987, EC 2.4.1.145). Catalysed by alpha-1,3-mannosylglycoprotein beta-1,4-N-acetylglucosaminyltransferase A/B: Mgat4a (100121669).
5. (GlcNAc)5 (Man)3 (Asn)1 => (GlcNAc)6 (Man)3 (Asn)1. Reaction R05991. No gene is listed for this step.
6. (GlcNAc)6 (Man)3 (Asn)1 => (GlcNAc)7 (Man)3 (Asn)1. Reaction R05992. No gene is listed for this step.
7. From the product of step 2: (GlcNAc)4 (Man)3 (Asn)1 => Core fucose. GDP-L-fucose + G00015 <=> GDP + Core fucose (R05988, EC 2.4.1.68). Catalysed by glycoprotein 6-alpha-L-fucosyltransferase: FucT6 (100114017).
8. Core fucose => (Gal)2 (GlcNAc)4 (LFuc)1 (Man)3 (Asn)1. Reaction R05989. No gene is listed for this step.
9. (Gal)2 (GlcNAc)4 (LFuc)1 (Man)3 (Asn)1 => DS 3. Reaction R05990. No gene is listed for this step.

## Further reactions
- (Glc)3 (GlcNAc)2 (Man)9 (PP-Dol)1 + Protein asparagine => Dolichyl diphosphate + (Glc)3 (GlcNAc)2 (Man)9 (Asn)1. Protein asparagine + G00008 <=> Dolichyl diphosphate + G00009 (R05976, EC 2.4.99.18). Catalysed by dolichyl-diphosphooligosaccharide---protein glycosyltransferase subunit 4: 100188942; dolichyl-diphosphooligosaccharide---protein glycosyltransferase: Stt3B (100117025), Stt3A (100117843); dolichyl-diphosphooligosaccharide---protein glycosyltransferase subunit 1 (ribophorin I): Rpn1 (100116460); dolichyl-diphosphooligosaccharide---protein glycosyltransferase subunit 2 (ribophorin II): OstDelta (100117426); dolichyl-diphosphooligosaccharide---protein glycosyltransferase subunit DAD1/OST2: Dad1 (100115214); dolichyl-diphosphooligosaccharide---protein glycosyltransferase subunit DDOST/WBP1: Ost48 (100115033); dolichyl-diphosphooligosaccharide---protein glycosyltransferase subunit MAGT1/TUSC3: Ostgamma (100119483); oligosaccharyltransferase complex subunit OSTC: 100115996; transmembrane protein 258: kud (100118704); dolichyl-diphosphooligosaccharide--protein glycosyltransferase subunit KCP2: 100123378.
- Dolichol => Dolichyl phosphate. CTP + Dolichol <=> CDP + Dolichyl phosphate (R01018, EC 2.7.1.108). Catalysed by dolichol kinase: Dolk (100115154).
- GDP-mannose + Dolichyl phosphate => Dolichyl phosphate D-mannose. GDP-mannose + Dolichyl phosphate <=> GDP + Dolichyl phosphate D-mannose (R01009, EC 2.4.1.83). Catalysed by dolichol-phosphate mannosyltransferase: Dpm1 (100118276); dolichol-phosphate mannosyltransferase subunit 3: Dpm3 (100116167).
- (GlcNAc)2 (Man)5 (Asn)1 => (GlcNAc)3 (Man)5 (Asn)1. UDP-N-acetyl-D-glucosamine + G00012 <=> UDP + G00013 (R05983, EC 2.4.1.101). Catalysed by alpha-1,3-mannosyl-glycoprotein beta-1,2-N-acetylglucosaminyltransferase: Mgat1 (103317648).
- Dolichyl diphosphate => Dolichyl phosphate. Dolichyl diphosphate + H2O <=> Dolichyl phosphate + Orthophosphate (R01004, EC 3.6.1.43). Catalysed by dolichyldiphosphatase: 100123564.
- Polyprenol => Dolichol. Dolichol + NADP+ <=> Polyprenol + NADPH + H+ (R12299, EC 1.3.1.94). Catalysed by 3-oxo-5-alpha-steroid 4-dehydrogenase 3 / polyprenol reductase: 100119448.
- ditrans,polycis-Polyprenal => Dolichal. Dolichal + NADP+ <=> ditrans,polycis-Polyprenal + NADPH + H+ (R13444, EC 1.3.1.94). Catalysed by 3-oxo-5-alpha-steroid 4-dehydrogenase 3 / polyprenol reductase: 100119448.

## Interactions and regulation (reference wiring, genes placed by orthology)
- Key: -> activation, -| inhibition, => induced expression, =| repressed expression, --- binding, -+- dissociation, ..> indirect effect, -/- lost interaction, ... state change.
- alpha-Man-Ib is linked to alpha-Man-Ia (relation type not given)
- alpha-Man-Ia is linked to Mgat1 (relation type not given)

## Modules complete in this genome
- N-glycosylation by oligosaccharyltransferase (M00072)
- N-glycan precursor trimming (M00073)
